Metabolism of proteins

Organism: Drosophila melanogaster
Source: Reactome R-DME-392499; GO: protein metabolic process (GO:0019538)

Inferred computationally, by protein orthology, from the curated human pathway; names of forms and residue numbers follow that pathway's proteins.

Contains the pathways:
- Protein repair
- Translation
- Mitochondrial protein degradation
- Regulation of IGF Activity by IGFBP
- Protein folding
- Post-translational protein modification
- Peptide hormone metabolism
- Surfactant metabolism

PMID: 22649613, 23026158, 17998403, 6117463

Participating genes (sub-pathways included) (1112): 128up, A0A0B4KF30, A0A6M3QGH5, ATP6, ATP6AP2, ATPsynCF6, ATPsynD, ATPsynG, ATPsynO, ATPsynbeta, ATPsyngamma, Abca3, Acat1, Acer, Acp76A, Act5C, Ada2b, Ada3, AdamTS-A, AdamTS-B, Adgf-B, AdoR, Afg3l2, Aladin, Alas, Aldh, Alg1, Alg12, Alg13, Alg14, Alg2, Alg3, Alg7, Alg9, Ance, Ance-2, Ance-3, Ance-4, Ank, Ank2, Ant2, Apc, Appl, Arf1, Arf4, ArfGAP1, ArfGAP3, Arp1, Arp10, Arp5, Arp8, Arr1, Arr2, Art3, Asx, Atg6, Atu, Bace, Bap55, Bet1, Bet3, Bet5, Blm, Bre1, C1GalTA, CCT1, CCT2, CCT3, CCT4, CCT5, CCT6, CCT7, CCT8, CG10000, CG10104, CG10175, CG10395, CG10516, CG10694, CG10947, CG11200, CG11247, CG11414, CG11658, CG11710, CG11885, CG11970, CG12096, CG12106, CG12170, CG12290, CG12321, CG12594, CG12659, CG12848, CG1307, CG13088, CG13319, CG13526, CG13937, CG13950, CG14015, CG14024, CG14220, CG14817, CG1523, CG15771, CG1578, CG17065, CG17068, CG17134, CG17139, CG17140, CG17283, CG17328, CG17385, CG17493, CG17739, CG17754, CG17883, CG18004, CG1812, CG18417, CG18558, CG18787, CG2224, CG2247, CG2574, CG2701, CG2924, CG2975, CG2983, CG30036, CG30037, CG3038, CG3097, CG3104, CG31075, CG3108, CG31145, CG3119, CG31637, CG31661, CG31743, CG31776, CG31802, CG31855, CG31926, CG31928, CG31960, CG32085, CG32110, CG32191, CG32202, CG32373, CG32379, CG32500, CG32683, CG33128, CG33791, CG33969, CG34039, CG34056, CG34057, CG34452, CG3792, CG3894, CG3902, CG3909, CG40045, CG42233, CG42264, CG42272, CG42450, CG42813, CG43120, CG43366, CG4382, CG4598, CG4612, CG4679, CG4757, CG4882, CG4968, CG5111, CG5214, CG5440, CG5510, CG5515, CG5860, CG5863, CG5961, CG6094, CG6195, CG6414, CG6420, CG6508, CG6678, CG6724, CG6966, CG7049, CG7148, CG7168, CG7220, CG7275, CG7304, CG7402, CG7408, CG7430, CG7488, CG7579, CG7650, CG7656, CG7840, CG7848, CG7889, CG8001, CG8188, CG8209, CG8539, CG8560, CG8562, CG8563, CG8564, CG8635, CG8646, CG8708, CG8728, CG8773, CG8892, CG8945, CG9003, CG9062, CG9067, CG9095, CG9109, CG9154, CG9175, CG9297, CG9536, CG9550, CG9577, CG9588, CG9643, CG9945, CG9951, CHES-1-like, CHOp24, COX1, COX2, COX3, COX5A, COX5B, CRIF, CSN1b, CSN3, CSN4, CSN5, CSN6, CSN7, CSN8, CYLD, CYTB, CaBP1, Caf1-55, Calr, Cand1, Ccn, Charon, CkIIalpha, CkIIbeta, Clbn, ClpP, ClpX, Cnx99A, Cog1, Cog2, Cog3, Cog4, Cog6, Cog7, Cog8, Cp110, Csas, CtBP, Ctr9, Cul1, Cul2, Cul3, Cul4, Cul5, CycA, DCTN2-p50, DCTN3-p24, DCTN4-p62, DCTN5-p25, DCTN6-p27, Dad, Dbct, Den1, Der-1, Det, Dg, Dhc64C, Dhdds, Dhps, Dif, Dlic, Dolk, Dph1, Dph2, Dph3, Dph5, Dpm1, Dpm2, Dpm3, Dred, EMRE, ENGase, ERR, ERp60, EcR, Eip75B, EloB, EloC, Ero1L, Exo70, Exo84, FBXO11, Fbw5, Fbxl4, Fbxl7, Fdx2, FeCH, Fem-1, FoxK, FucT6, FucTA, Fuca, Fum1, GATAd, GATAe, GCS2beta, GM130, GalT1, Gbeta13F, Gbeta5, Gbeta76C, Gcn5, Gdh, Gfat1, Gfat2, GluRIB, Gmd, Gmer, Gmppa, Gmppb, Gnpnat, Gos28, Gp210, Gp93, Grasp65, HBS1, HDAC4, Hasp, Hcf, HemK2, Hex-A, Hex-C, Hex-t1, Hex-t2, His2B, His4, HmgD, HmgZ, Hmgs, Hml, HnRNP-K, Hr3, Hr96, Hrs, Hsc70-5, Hsp60A, HtrA2, Icmt, Ide, Idh3a, IleRS-m, Incenp, Ino80, JMJD4, JMJD5, JMJD6, JMJD7, Jhe, Jhedup, Josd, KdelR, Keap1, Ktl, LSm-4, Las, Lipt1, Lipt2, Lis-1, Lon, Ltn1, MFS10, MTA1-like, Mad, Mco1, Mco3, Mco4, Mdh2, Med, Membrin, Men, Men-b, Menl-1, Menl-2, Mgat1, Mgat2, Mgat3, Mgat4a, Mgat4b, Mgtor, Miro, Mnn1, Mp, Mpi, Mul1, Mvd, NANS, ND-30, ND-51, ND-75, ND-ACP, ND-B16.6, ND-B8, ND1, ND2, ND3, ND4, ND4L, ND5, ND6, NO66, NUCB1, Nadk2, Nagk, Ndc1, Nedd8, Nep3, Nepl16, Nepl3, Nepl5, Nepl6, Nepl7, Nepl8, Nepl9, Nipped-A, Nlp, Notum, Npl4, Nrt, Nsf2, Nulp1, Nup107, Nup133, Nup153, Nup154, Nup160, Nup188, Nup205, Nup214, Nup35, Nup358, Nup37, Nup43, Nup44A, Nup50, Nup54, Nup58, Nup62, Nup75, Nup93-2, Nup98-96, Nurf-38, O-fut2, OXA1L, Octbeta1R, Octbeta2R, Octbeta3R, Ogdh, P58IPK, P5CS, PAPLA1, PIG-A, PIG-B, PIG-C, PIG-F, PIG-G, PIG-H, PIG-L, PIG-M, PIG-N, PIG-P, PIG-Q, PIG-V, PIG-Wb, PIG-X, PIG-Z, PRL-1, PSMG1, Pc, Pcmt, Pdha, Pdhb, Pdi, Pdk, Pex10, Pex12, Pex13, Pex14, Pex5, Pgant1, Pgant2, Pgant3, Pgant35A, Pgant4, Pgant5, Pgant6, Pgant7, Pgant8, Pgcl, Pka-C1, Pmm2, Pngl, Pomp, Porin2, Ppa, Prosalpha1, Prosalpha2, Prosalpha3, Prosalpha4, Prosalpha4T1, Prosalpha4T2, Prosalpha5, Prosalpha6, Prosalpha7, Prosbeta1, Prosbeta2, Prosbeta2R1, Prosbeta2R2, Prosbeta3, Prosbeta4, Prosbeta5, Prosbeta5R1, Prosbeta5R2, Prosbeta7, Pten, Ptip, Qsox1, REG, RSG7, Rab1, Rab10, Rab11, Rab14, Rab18, Rab19, Rab2, Rab21, Rab23, Rab26, Rab27, Rab3, Rab30, Rab32, Rab35, Rab39, Rab4, Rab40, Rab5, Rab6, Rab7, Rab8, Rab9, Rab9D, Rab9Db, Rab9E, Rab9Fa, Rab9Fb, RabGGTa, RabGGTb, RabX2, RabX5, RabX6, Rad23, Rae1, RanGAP, Rbbp5, Rcd5, Rep, Rho1, Roc1a, Roc2, RpL10, RpL10Ab, RpL11, RpL12, RpL13, RpL13A, RpL14, RpL15, RpL17, RpL18, RpL18A, RpL19, RpL21, RpL22, RpL22-like, RpL23, RpL23A, RpL24, RpL26, RpL27, RpL27A, RpL28, RpL29, RpL3, RpL30, RpL31, RpL32, RpL35, RpL35A, RpL36, RpL36A, RpL37-1, RpL38, RpL39, RpL4, RpL40, RpL5, RpL6, RpL7, RpL7A, RpL8, RpL9, RpLP0, RpLP1, RpLP2, RpS10b, RpS11, RpS12, RpS13, RpS14a, RpS14b, RpS15, RpS15Aa, RpS16, RpS17, RpS18, RpS19a, RpS2, RpS20, RpS21, RpS23, RpS24, RpS25, RpS26, RpS27, RpS27A, RpS28b, RpS29, RpS3, RpS3A, RpS4, RpS5a, RpS5b, RpS6, RpS7, RpS8, RpS9, Rpn1, Rpn10, Rpn11, Rpn12, Rpn13, Rpn2, Rpn3, Rpn5, Rpn6, Rpn7, Rpn8, Rpn9, Rpt1, Rpt2, Rpt3, Rpt4, Rpt5, Rpt6, S1P, SCCRO, SCCRO3, SCCRO4, SCOT, SIDL, SPARC, Saf-B, Samuel, Sap-r, Sar1, Sce, Scm, ScsbetaG, Sdc, Sdic1, Sdic2, Sdic3, Sdic4, SdicC, Sec10, Sec13, Sec15, Sec23, Sec24AB, Sec24CD, Sec3, Sec31, Sec5, Sec6, Sec8, SelR, Sema5c, Sfmbt, SiaT, Sk1, Skp2, SkpA, Slh, Smox, Smurf, Socs36E, Socs44A, Spg7, Spn100A, Spn27A, Spn28B, Spn28Da, Spn28Db, Spn28F, Spn31A, Spn38F, Spn42Da, Spn42Db, Spn42Dc, Spn42Dd, Spn42De, Spn43Aa, Spn43Ab, Spn43Ad, Spn47C, Spn53F, Spn55B, Spn75F, Spn77Ba, Spn77Bb, Spn77Bc, Spn85F, Spn88Ea, Spn88Eb, Sras, Srp14, Srp19, Srp54k, Srp68, Srp72, Srp9, Stam, Su(var)2-10, Sumo, Syx17, Syx5, TER94, TFAM, Taf10b, Taf5, Taf9, Tango1, Tango14, Tdg, Tes, Thor, Tom20, Tom70, Top2, TpnC25D, TpnC4, TpnC41C, TpnC47D, TpnC73F, Traf-like, Traf6, Trmt112, Trs20, Trs23, Trs31, Trs33, Trx2, Tsf1, Tsf2, Tsf3, Tsp, Tusp, U2af50, UQCR-C2, UQCR-Q, Uba1, Ubc10, Ubc2, Ubc4, Ubc6, Ubc7, UbcE2H, UbcE2M, Ubi-p5E, Ubi-p63E, Uch, Uch-L5, Ufd1, Ulp1, Usp12-46, Usp14, Usp2, Usp20-33, Usp30, Usp5, Usp7, Usp8, Vhl, Vlet, YME1L, Ykt6, Yod1, ZnT33D, ZnT35C, adp, alien, alpha-Man-IIa, alpha-Man-IIb, alpha-Man-Ia, alpha-Man-Ic, alpha-Spec, alpha4GT1, alpha4GT2, alphaCOP, alphaSnap, arg, atms, aurA, aurB, aust, axed, azot, babo, bai, beta'COP, beta-Spec, beta4GalNAcTA, beta4GalNAcTB, betaCOP, blw, bmm, bnl, bonsai, brn, brun, btd, caly, can, cathD, clt, cnc, cni, ctp, dally, dbo, deltaCOP, dl, dob, dpp, drpr, dtn, dve, eEF1alpha2, eEF1beta, eEF1delta, eEF1gamma, eEF2, eEF5, eIF1A, eIF2Balpha, eIF2Bbeta, eIF2Bdelta, eIF2Bepsilon, eIF2Bgamma, eIF2alpha, eIF2beta, eIF2gamma, eIF3a, eIF3b, eIF3c, eIF3d1, eIF3e, eIF3f1, eIF3g1, eIF3h, eIF3i, eIF3j, eIF3k, eIF3l, eIF3m, eIF4A, eIF4E1, eIF4G1, eIF4H1, eIF5, eIF5B, eRF1, eRF3, eca, eff, eg, epsilonCOP, ergic53, faf, foxo, frm, frma, ftz-f1, fws, gammaCOP, gammaSnap1, garz, gny, gogo, gol, grn, gus, hig, hyx, kdn, kel, key, kni, knrl, krz, kst, kuz, l(2)dtl, l(3)L1231, loh, lwr, m-cup, mAcon1, mEFG1, mRF1, mRRF1, mRRF2, mRpL1, mRpL10, mRpL11, mRpL12, mRpL13, mRpL14, mRpL15, mRpL16, mRpL17, mRpL18, mRpL19, mRpL2, mRpL21, mRpL22, mRpL23, mRpL24, mRpL27, mRpL28, mRpL3, mRpL30, mRpL32, mRpL33, mRpL34, mRpL35, mRpL36, mRpL37, mRpL38, mRpL39, mRpL4, mRpL40, mRpL41, mRpL42, mRpL43, mRpL44, mRpL45, mRpL46, mRpL47, mRpL48, mRpL49, mRpL50, mRpL51, mRpL52, mRpL53, mRpL54, mRpL55, mRpL9, mRpS10, mRpS11, mRpS14, mRpS16, mRpS17, mRpS18A, mRpS18B, mRpS18C, mRpS2, mRpS21, mRpS22, mRpS23, mRpS24, mRpS25, mRpS26, mRpS28, mRpS29, mRpS30, mRpS31, mRpS33, mRpS34, mRpS35, mRpS5, mRpS6, mRpS7, mRpS9, mbo, mei-P26, mesh, mmy, mspo, mtDNA-helicase, mtSSB, mu2, muc, nac, nec, nero, nompC, nop5, not, nst, obe, p115, p24-1, p24-2, p53, pAbp, park, pelo, pho, pic, pix, pnr, pont, porin, ppl, puf, rgn, rt, scf, scny, scu, sesB, sima, sina, slim, slpr, sro, srp, sta, stg, stl, stops, sud1, sw, sxc, tHMG1, tHMG2, tgy, tko, trbd, tw, twe, vex, vih, wap, wcy, wda, wds, wfs1, wol, wwk, xit, zda, zetaCOP